Riboflavin biosynthesis in Xylaria grammica

Class: Cofactor biosynthesis. Proteins placed by automatic annotation (unreviewed entries).

Sub-pathway: 2-hydroxy-3-oxobutyl phosphate from D-ribulose 5-phosphate
Step 1 of 1: 3,4-dihydroxy-2-butanone-4-phosphate synthase (EC 4.1.99.12). Genes: EKO27_g9460 (A0A439CU25)
  D-ribulose 5-phosphate = (2S)-2-hydroxy-3-oxobutyl phosphate + formate + H(+) [RHEA:18457]

Sub-pathway: riboflavin from 2-hydroxy-3-oxobutyl phosphate and 5-amino-6-(D-ribitylamino)uracil
Step 1 of 2: 6,7-dimethyl-8-ribityllumazine synthase (EC 2.5.1.78). Genes: EKO27_g2448 (A0A439DDZ3)
  (2S)-2-hydroxy-3-oxobutyl phosphate + 5-amino-6-(D-ribitylamino)uracil = 6,7-dimethyl-8-(1-D-ribityl)lumazine + phosphate + 2 H2O + H(+) [RHEA:26152]
